Starch and sucrose metabolism in Corynebacterium sputi DSM 45148
Subsystem of EMBL GEMs Corynebacterium sputi DSM 45148, a genome-scale metabolic model of Corynebacterium sputi DSM 45148. It holds 3 reactions and 3 genes.
The model file names no subsystems; reactions are grouped by the subsystem or pathway that their identifiers have in BiGG, VMH, KEGG or MetaCyc, so a group may be only a fragment of its pathway.

reaction | equation | compartment | EC | gene rule | PMID
Beta-glucosidase | H2O + Cellobiose → 2 D-Glucose | cytosol | 3.2.1.74 | WP_034647489.1 | -
Alpha glucosidase | H2O + Maltose → 2 D-Glucose | cytosol | 3.2.1.20 | WP_027020405.1 | -
Maltose phosphorylase | Maltose + Phosphate → D-Glucose + Beta D Glucose 1 phosphate | cytosol | 2.4.1.8 | WP_084141640.1 | -